pyrimidine deoxyribonucleotides de novo biosynthesis I

Organism: Beta vulgaris subsp. vulgaris
Source: SugarbeetCyc enzyme list, placed on PMN pathways by enzyme name (computationally predicted pathway/genome database)

Identifier: PWY-7184
Pathway class: Metabolic Clusters; Pyrimidine Deoxyribonucleotide De Novo Biosynthesis
Part of: superpathway of pyrimidine deoxyribonucleotides de novo biosynthesis; superpathway of pyrimidine deoxyribonucleotides de novo biosynthesis (E. coli)
Evidence in the reference record: experimental

Summary (from the reference record of this pathway):
General Background Pyrimidine and purine nucleoside triphosphates are the activated precursors of DNA and RNA. The pyrimidine deoxyribonucleoside triphosphates dCTP and dTTP are incorporated into DNA while the ribonucleoside triphosphates CTP and UTP are incorporated into RNA. In addition, their diphosphates form activated derivatives of other molecules, such as UDP-α-D-glucose, CMP-3-deoxy-β-D-manno-octulosonate and dTDP-α-D-fucopyranose, for use in biosynthesis of polysaccharides, glycoproteins and phospholipids [PMID 9576794, 12369616, 16024685, 16669783]. In addition to de novo biosynthesis, salvage pathways reutilize exogenous free bases and nucleosides and some of the resulting pyrimidine nucleotides can enter the de novo biosynthesis pathways (see pyrimidine ribonucleosides salvage I, pyrimidine nucleobases salvage I and pyrimidine deoxyribonucleosides salvage). The de novo biosynthetic pathways consume relatively large amounts of high energy phosphate and reducing power, and thus organisms prefer to use salvage pathways when possible. However, the de novo biosynthetic pathways are necessary when exogenous precursors are limiting. In order to conserve resources, the de novo pathways are regulated both by allosteric enzymes and at the gene expression level. These essential, evolutionarily conserved biosynthetic and salvage pathways are found in both prokaryotes and eukaryotes. About This Pathway The pathway shown here illustrates the most common route in which pyrimidine ribonucleotides (CDP and UDP) are converted to their corresponding deoxyribonucleotides, and the DNA-specific thymine deoxyribonucleoside triphosphate dTTP is formed. It is found in archaea, bacteria, fungi, plants and animals. Deoxyribonucleotides are synthesized by reduction of ribonucleotides at the C2' position, which in this pathway is catalyzed by the rate-limiting enzyme EC 1.17.4.1, ribonucleoside-diphosphate reductase. Since this enzyme, which plays a central role in DNA replication and repair, can only perform the reduction of nucleoside-diphosphates, the conversion of the product of de novo biosynthesis, UMP, to a deoxyuridine form requires phosphorylation to UDP followed by reduction to dUDP. Likewise, reduction of the first cytidine-nucleotide that is formed de novo, CTP, to a deoxycytidine form requires dephosphorylation to CDP followed by reduction to dCDP. Formation of the DNA-specific end product dTTP requires reductive methylation of dUMP to dTMP by 5,10-methylenetetrahydropteroyl mono-L-glutamate catalyzed by thymidylate synthase, EC 2.1.1.45 (some organisms have an alternative enzyme, as described in pyrimidine deoxyribonucleotides de novo biosynthesis III). The enzyme only accepts the mono-phosphorylated form dUMP. Thus, the first deoxyuridine nucleotide that is formed, dUDP, needs to be converted to the monophosphate form before it can be reduced/methylated. This is achieved in two steps - phosphorylation to dUTP, followed by the removal of a diphosphate group, resulting in dUMP. Once dTMP is formed, two phosphorylations follow to form dTTP. The first step is catalyzed by the highly specific thymidylate kinase, while the second step is catalyzed by the broad substrate range enzyme nucleoside diphosphate kinase. In organisms that contain the enzyme dCTP deaminase (EC 3.5.4.13"), a second route forms dUMP from dCDP (see pyrimidine deoxyribonucleotides de novo biosynthesis II).

Reaction steps:
1. UDP + a reduced thioredoxin => dUDP + an oxidized thioredoxin + H2O (EC 1.17.4.1; UDPREDUCT-RXN)
   enzyme: ribonucleoside-diphosphate reductase, encoded by BV6_132070_DSIT, BV6_133350_KWIZ
2. ATP + dUDP => ADP + dUTP (EC 2.7.4.6; DUDPKIN-RXN)
   no enzyme is linked to this step in the database
3. dUTP + H2O => H+ + dUMP + diphosphate (EC 3.6.1.23, 3.6.1.9; DUTP-PYROP-RXN)
   enzyme: dUTP diphosphatase, encoded by BV5_108170_TOZI, BV_017720_JAEC
4. a 5,10-methylenetetrahydrofolate + dUMP => dTMP + a 7,8-dihydrofolate (EC 2.1.1.45; THYMIDYLATESYN-RXN)
   enzyme: thymidylate synthase, encoded by BV9_217140_MIDJ
5. ATP + dTMP => ADP + dTDP (EC 2.7.4.12, 2.7.4.13, 2.7.4.9; DTMPKI-RXN)
   enzyme: dTMP kinase, encoded by BV9_203580_WYSD, BV_030150_JAZA, BV3_059720_TSHD
6. ATP + dTDP => ADP + dTTP (EC 2.7.4.6; DTDPKIN-RXN)
   no enzyme is linked to this step in the database
7. H2O + CTP => H+ + phosphate + CDP (EC 3.6.1.15; RXN-12195)
   no enzyme is linked to this step in the database
8. CDP + a reduced thioredoxin => dCDP + an oxidized thioredoxin + H2O (EC 1.17.4.1; CDPREDUCT-RXN)
   enzyme: ribonucleoside-diphosphate reductase, encoded by BV6_132070_DSIT, BV6_133350_KWIZ
9. ATP + dCDP => ADP + dCTP (EC 2.7.4.6; DCDPKIN-RXN)
   no enzyme is linked to this step in the database

Genes (8): BV6_132070_DSIT, BV6_133350_KWIZ, BV5_108170_TOZI, BV_017720_JAEC, BV9_217140_MIDJ, BV9_203580_WYSD, BV_030150_JAZA, BV3_059720_TSHD
